# D-Amino acid metabolism - Mycobacterium simiae
KEGG pathway msim00470
Organism: Mycobacterium simiae (Prokaryotes > Bacteria > Actinomycetota > Mycobacterium)
The steps and any description are KEGG's general ones. This genome's genes are matched to them by orthology.
Class: Metabolism > Metabolism of other amino acids

Reactions
  cis-4-Hydroxy-D-proline => 1-Pyrroline-4-hydroxy-2-carboxylate. cis-4-Hydroxy-D-proline + Oxygen <=> 1-Pyrroline-4-hydroxy-2-carboxylate + Hydrogen peroxide (R04221, EC 1.4.3.3). Catalysed by D-amino-acid oxidase: aao_1 (MSIM_40750), aao_2 (MSIM_50640).
  D-Ornithine => 5-Amino-2-oxopentanoic acid. D-Ornithine + H2O + Oxygen <=> 5-Amino-2-oxopentanoic acid + Ammonia + Hydrogen peroxide (R02457, EC 1.4.3.3). Catalysed by D-amino-acid oxidase: aao_1, aao_2.
  D-Arginine => 5-Guanidino-2-oxopentanoate. D-Arginine + H2O + Oxygen <=> 5-Guanidino-2-oxopentanoate + Ammonia + Hydrogen peroxide (R02923, EC 1.4.3.3). Catalysed by D-amino-acid oxidase: aao_1, aao_2.
  L-Alanine <=> D-Alanine (R00401, EC 5.1.1.1). Catalysed by alanine racemase: alr (MSIM_14900).
  D-Alanine => D-Alanyl-D-alanine. ATP + 2 D-Alanine <=> ADP + Orthophosphate + D-Alanyl-D-alanine (R01150, EC 6.3.2.4). Catalysed by D-alanine-D-alanine ligase: ddl (MSIM_08120).
  D-Glutamine => D-Glutamate. D-Glutamine + H2O <=> D-Glutamate + Ammonia (R01579, EC 3.5.1.2). Catalysed by phosphoribosylformylglycinamidine synthase subunit PurQ / glutaminase: purQ (MSIM_30590).
  D-Glutamate => UDP-N-acetylmuramoyl-L-alanyl-D-glutamate. ATP + UDP-N-acetylmuramoyl-L-alanine + D-Glutamate <=> ADP + Orthophosphate + UDP-N-acetylmuramoyl-L-alanyl-D-glutamate (R02783, EC 6.3.2.9). Catalysed by UDP-N-acetylmuramoylalanine--D-glutamate ligase: murD (MSIM_46300).
  L-Glutamate <=> D-Glutamate (R00260, EC 5.1.1.3). Catalysed by glutamate racemase: murI (MSIM_40010).
  D-Proline => 1-Pyrroline-2-carboxylate. D-Proline + Oxygen <=> 1-Pyrroline-2-carboxylate + Hydrogen peroxide (R02894, EC 1.4.3.3). Catalysed by D-amino-acid oxidase: aao_1, aao_2.
  LL-2,6-Diaminoheptanedioate <=> meso-2,6-Diaminoheptanedioate (R02735, EC 5.1.1.7). Catalysed by diaminopimelate epimerase: dapF (MSIM_05220).
  meso-2,6-Diaminoheptanedioate => L-Lysine. meso-2,6-Diaminoheptanedioate <=> L-Lysine + CO2 (R00451, EC 4.1.1.20). Catalysed by diaminopimelate decarboxylase: lysA_1 (MSIM_26930), lysA_2 (MSIM_36710), lysA_3 (MSIM_39600).
